One subsystem of 1852372.3 (emmamglass/ProbioticsAndWomensHealth), a genome-scale metabolic model of Varibaculum massiliense: 7 reactions and 7 genes.
The model file names no subsystems; reactions are grouped by the subsystem or pathway that their identifiers have in BiGG, VMH, KEGG or MetaCyc, so a group may be only a fragment of its pathway.
Identifiers like mara:D0851_18400 are KEGG genes, often of other species, which seem to stand in for this genome's matching genes.

- Formate + NADP → NADPH + CO2 in the cytosol. Formate dehydrogenase (NADP+) (EC 1.17.1.10, 1.2.1.43), encoded by mara:D0851_18400.
- D-fructose-6-phosphate + ATP ⇌ D-fructose-1,6-bisphosphate + ADP + H+ in the cytosol. Phosphofructokinase (EC 2.7.1.11), encoded by actz:CWT12_04350.
- Glycerone-phosphate + Glyceraldehyde3-phosphate ⇌ D-fructose-1,6-bisphosphate in the cytosol. Fructose-Bisphosphate Aldolase, Putative (EC 4.1.2.13), encoded by ahe:Arch_0192.
- 7,8-didemethyl-8-hydroxy-5-deazariboflavin + lactyl-(2)-diphospho-(5')-guanosine → 10-[(2S,3S,4R)-5-{[(1S)-1-carboxylatoethyl phosphonato]oxy}-2,3,4-trihydroxypentyl]-8-hydroxy- 2,4-dioxo-2H,3H,4H,10H-pyrimido[4,5-b]quinolin-3-ide + H+ + GMP in the cytosol. (2S)-Lactyl-2-Diphospho-5'-Guanosine:7,8-Didemethyl-8-Hydroxy-5-Deazariboflavin Lactylphosphotransferase (EC 2.7.8.28), encoded by gah:GAH_01892.
- 10-[(2S,3S,4R)-5-{[(1S)-1-carboxylatoethyl phosphonato]oxy}-2,3,4-trihydroxypentyl]-8-hydroxy- 2,4-dioxo-2H,3H,4H,10H-pyrimido[4,5-b]quinolin-3-ide + L-Glutamate + GTP → Coenzyme F420-1 + Phosphate + GDP + H+ in the cytosol. L-glutamate:coenzyme F420-0 ligase (GDP-forming) (EC 6.3.2.31), encoded by kbs:EPA93_18905.
- Coenzyme F420-1 + L-Glutamate + GTP → Coenzyme F420 + Phosphate + GDP + H+ in the cytosol. L-glutamate:coenzyme F420-1 ligase (GDP-forming) (EC 6.3.2.34), encoded by kbs:EPA93_18905.
- H4MPT + L-Serine ⇌ 5,10-Methylenetetrahydromethanopterin + H2O + Glycine in the cytosol. 5,10-methylenetetrahydromethanopterin:glycine hydroxymethyltransferase (EC 2.1.2.-, 2.1.2.1), encoded by fnc:HMPREF0946_01282 or blut:EW640_14580.

Genes: mara:D0851_18400, actz:CWT12_04350, kbs:EPA93_18905, ahe:Arch_0192, gah:GAH_01892, fnc:HMPREF0946_01282, blut:EW640_14580

Subsystem: Methane metabolism